Organism: Eptatretus burgeri. Proteins placed by automatic annotation (unreviewed entries).

Sub-pathway: isocitrate from oxaloacetate
Step 1 of 2: citrate synthase (unknown stereospecificity) (EC 2.3.3.16); citrate (Si)-synthase (EC 2.3.3.1). Genes: ENSEBUG00000007413.1 (A0A8C4Q8G3)
  oxaloacetate + acetyl-CoA + H2O = citrate + CoA + H(+) [RHEA:16845]
Step 2 of 2: aconitate hydratase (EC 4.2.1.3). Genes: ENSEBUG00000009201.1 (A0A8C4QFI0)
  citrate = D-threo-isocitrate [RHEA:10336]

Sub-pathway: succinate from succinyl-CoA (ligase route)
Step 1 of 1: succinate--CoA ligase (ADP-forming) (EC 6.2.1.5); succinate--CoA ligase (GDP-forming) (EC 6.2.1.4). Genes: SUCLG1 (A0A8C4NLC8), ENSEBUG00000013585.1 (A0A8C4QZV0)
  succinate + ATP + CoA = succinyl-CoA + ADP + phosphate [RHEA:17661]
  GTP + succinate + CoA = succinyl-CoA + GDP + phosphate [RHEA:22120]
Step 1 of 1: succinate--CoA ligase (GDP-forming) (EC 6.2.1.4). Genes: SUCLG2 (A0A8C4QXF9), ENSEBUG00000013585.1 (A0A8C4QY93)
  GTP + succinate + CoA = succinyl-CoA + GDP + phosphate [RHEA:22120]

Sub-pathway: fumarate from succinate (eukaryal route)
Step 1 of 1: succinate dehydrogenase (EC 1.3.5.1). Genes: ENSEBUG00000001474.1 (A0A8C4NBG9)
  a quinone + succinate = fumarate + a quinol [RHEA:40523]
Step 1 of 1: succinate dehydrogenase (EC 1.3.5.1). Genes: ENSEBUG00000010582.1 (A0A8C4QKV8)
  a quinone + succinate = fumarate + a quinol [RHEA:40523]
  (S)-malate + a quinone = enol-oxaloacetate + a quinol [RHEA:79831]
  (R)-malate + a quinone = enol-oxaloacetate + a quinol [RHEA:79827]
  a ubiquinone + succinate = a ubiquinol + fumarate [RHEA:13713]

Sub-pathway: (S)-malate from fumarate
Step 1 of 1: fumarate hydratase (EC 4.2.1.2). Genes: ENSEBUG00000011418.1 (A0A8C4WXV6)
  (S)-malate = fumarate + H2O [RHEA:12460]

Not placed at a step:
Other members. Genes: ENSEBUG00000009201.1 (A0A8C4QGH4)

Pathway: tricarboxylic acid cycle (carbohydrate metabolism) in Eptatretus burgeri.
